Organism: Rattus norvegicus

Inferred computationally, by protein orthology, from the curated human pathway; names of forms and residue numbers follow that pathway's proteins.

Steps in order:

Step 1. Nuclear translocation of p38 MAPK
Reaction: pp38 alpha/beta/gamma:ABL1:JLP:CDO complex [plasma membrane] → ABL1:JLP:CDO complex [plasma membrane] + phospho-p38 alpha/beta/gamma MAPK [nucleoplasm]
Where:
  pp38 alpha/beta/gamma:ABL1:JLP:CDO complex = complex of ABL1:JLP:CDO complex, Phospho-p38 MAPK alpha/beta/gamma
  ABL1:JLP:CDO complex = complex of ABL1, Cadherin-catenin:JLP:CDO:BOC:Bnip2-Cdc42
  Cadherin-catenin:JLP:CDO:BOC:Bnip2-Cdc42 = complex of SPAG9, Cadherin-catenin:CDO:BOC:Bnip2:CDC42-GTP
  Cadherin-catenin:CDO:BOC:Bnip2:CDC42-GTP = complex of CDC42:GTP, Cadherin-catenin:CDO:BOC:Bnip2
  CDC42:GTP = complex of GTP, CDC42
  Cadherin-catenin:CDO:BOC:Bnip2 = complex of BNIP2, CDO:BOC:Trans-cadherin homodimer:catenin
  CDO:BOC:Trans-cadherin homodimer:catenin = complex of Trans-cadherin homodimers, CDO:BOC
  Trans-cadherin homodimers = complex of 2 Cadherin:Catenin
  Cadherin:Catenin = complex of alpha/beta catenin, Promyogenic cadherins
  alpha/beta catenin = any of CTNNB1, CTNNA2, CTNNA1
  Promyogenic cadherins = any of CDH15, CDH2
  CDO:BOC = complex of BOC-1, CDON
  Phospho-p38 MAPK alpha/beta/gamma = any of p-T180,Y182-MAPK11 (Mapk11), p-T180,Y182-MAPK14 (Mapk14), p-T183,Y185-MAPK12 (Mapk12)
  p-T180,Y182-MAPK11 (Mapk11): with O-phospho-L-threonine at 180, O4'-phospho-L-tyrosine at 182
  p-T180,Y182-MAPK14 (Mapk14): with O-phospho-L-threonine at 180, O4'-phospho-L-tyrosine at 182
  p-T183,Y185-MAPK12 (Mapk12): with O-phospho-L-threonine at 183, O-phospho-L-threonine at 185
  phospho-p38 alpha/beta/gamma MAPK = any of p-T180,Y182-MAPK11 (Mapk11), p-T180,Y182-MAPK14 (Mapk14), MAPK12
Evidence (PubMed): 10601328, 19564926
Leads to: step 2

Step 2. Phosphorylation of MEF2 proteins by p38
Reaction: 5 ATP + MEF2 proteins + phospho-p38 alpha/beta/gamma MAPK → phospho p38:phospho MEF2 + 5 ADP
Compartment: nucleoplasm
Catalysed by: phospho-p38 alpha/beta/gamma MAPK, protein serine/threonine kinase activity (EC 2.7.11.-)
Where:
  MEF2 proteins = any of MEF2A, MEF2C, MEF2B, MEF2D
  phospho p38:phospho MEF2 = complex of phospho-MEF2 proteins, phospho-p38 alpha/beta/gamma MAPK
  phospho-MEF2 proteins = any of phospho-Mef2c, phospho-Mef2a, MEF2B, MEF2D
  phospho-Mef2c: with O-phospho-L-threonine at 293, O-phospho-L-threonine at 300, O-phospho-L-serine at 387
  phospho-Mef2a: with O-phospho-L-threonine at 312, O-phospho-L-threonine at 319
Evidence (PubMed): 9988769, 10805738, 9069290, 10330143, 9858528
Leads to: step 3

Step 3. Interaction of MyoD:E protein with MEF2
Reaction: Myod:phospho-E heterodimers + phospho-MEF2 proteins → MyoD:phospho-E:phospho MEF2
Compartment: nucleoplasm
Where:
  Myod:phospho-E heterodimers = complex of phospho-E proteins, MRFs
  phospho-E proteins = any of phospho-Tcf3, TCF4, TCF12
  phospho-Tcf3: with O-phospho-L-serine at 139
  MRFs = any of MYF5, MYOD1, MYOG, MYF6
  MyoD:phospho-E:phospho MEF2 = complex of Myod:phospho-E heterodimers, phospho-MEF2 proteins
Evidence (PubMed): 9418854

Step 4. CDO binds BOC
Reaction: BOC-1 + CDON → CDO:BOC
Compartment: plasma membrane
Evidence (PubMed): 11782431, 9786951
Leads to: step 5

Step 5. CDO binds promyogenic cadherins
Reaction: Trans-cadherin homodimers + CDO:BOC → CDO:BOC:Trans-cadherin homodimer:catenin
Compartment: plasma membrane
Evidence (PubMed): 15520228, 12634428, 20160094

Members (25): Abl1, Bnip2, Boc, Cdc42, Cdh15, Cdh2, Cdon, Ctnna1, Ctnna2, Ctnnb1, Mapk11, Mapk12, Mapk14, Mef2a, Mef2b, Mef2c, Mef2d, Myf5, Myf6, Myod1, Myog, Spag9, Tcf12, Tcf3, Tcf4

These steps make up the pathway: Myogenesis
Reactome R-RNO-525793; GO: positive regulation of muscle cell differentiation (GO:0051149)

Parent pathway: Developmental Biology

Evidence (PubMed): 15923648